Glycerophospholipid metabolism in Polaribacter aquimarinus

Class: Membrane lipid metabolism. Proteins placed by automatic annotation (unreviewed entries).

Member: glycerol-3-phosphate dehydrogenase [NAD(P)(+)] (EC 1.1.1.94); glycerol-3-phosphate dehydrogenase (NAD(+)) (EC 1.1.1.8). Genes: gpsA (DIS07_08965, A0A2U2JAJ7)
  sn-glycerol 3-phosphate + NAD(+) = dihydroxyacetone phosphate + NADH + H(+) [RHEA:11092]
  sn-glycerol 3-phosphate + NADP(+) = dihydroxyacetone phosphate + NADPH + H(+) [RHEA:11096]
